Organism: Sorghum bicolor. Proteins placed by automatic annotation (unreviewed entries).

Sub-pathway: D-ribose 5-phosphate from beta-D-ribopyranose
Step 2 of 2: ribokinase (EC 2.7.1.15). Genes: SORBI_3003G248300 (C5XFY6)
  D-ribose + ATP = D-ribose 5-phosphate + ADP + H(+) [RHEA:13697]

Pathway: D-ribose degradation (carbohydrate metabolism) in Sorghum bicolor.
